# Arginine and proline metabolism - Paenilisteria newyorkensis
KEGG pathway lnw00330
Organism: Paenilisteria newyorkensis (Prokaryotes > Bacteria > Bacilli > Paenilisteria)
Genes are placed on KEGG's reference pathway by orthology. The organism may not use every step.
Class: Metabolism > Amino acid metabolism

## Proline biosynthesis, glutamate => proline (module M00015, complete in this genome)
Step 1: L-Glutamate => L-Glutamyl 5-phosphate. ATP + L-Glutamate <=> ADP + L-Glutamyl 5-phosphate (R00239, EC 2.7.2.11). Catalysed by glutamate 5-kinase: proB (OTR81_13600).
Step 2: L-Glutamyl 5-phosphate => L-Glutamate 5-semialdehyde. L-Glutamate 5-semialdehyde + Orthophosphate + NADP+ <=> L-Glutamyl 5-phosphate + NADPH + H+ (R03313, EC 1.2.1.41). Catalysed by glutamate-5-semialdehyde dehydrogenase: OTR81_13605.
Step 3: L-Glutamate 5-semialdehyde <=> (S)-1-Pyrroline-5-carboxylate. L-Glutamate 5-semialdehyde <=> (S)-1-Pyrroline-5-carboxylate + H2O (R03314). Non-enzymatic.
Step 4: (S)-1-Pyrroline-5-carboxylate <=> L-Proline. L-Proline + NADP+ <=> (S)-1-Pyrroline-5-carboxylate + NADPH + H+ (R01251, EC 1.5.1.2). Catalysed by pyrroline-5-carboxylate reductase: proG (OTR81_12865).

## Further reactions
- (S)-1-Pyrroline-5-carboxylate <=> L-Proline. L-Proline + NAD+ <=> (S)-1-Pyrroline-5-carboxylate + NADH + H+ (R01248, EC 1.5.1.2). Catalysed by pyrroline-5-carboxylate reductase: proG.
- L-Arginine => L-Ornithine. L-Arginine + H2O <=> L-Ornithine + Urea (R00551, EC 3.5.3.1). Catalysed by arginase: OTR81_09480.
- N(omega)-Hydroxyarginine => Nitric oxide. 2 N(omega)-Hydroxyarginine + Reduced flavodoxin + 2 Oxygen <=> 2 L-Citrulline + 2 Nitric oxide + Oxidized flavodoxin + 2 H2O (R11713, EC 1.14.14.47). Catalysed by nitric-oxide synthase, bacterial: OTR81_05670.
- 4-Guanidinobutanamide => 4-Guanidinobutanoate. 4-Guanidinobutanamide + H2O <=> 4-Guanidinobutanoate + Ammonia (R03180, EC 3.5.1.4). Catalysed by amidase: OTR81_07700, OTR81_10660.
- L-Arginine => N(omega)-Hydroxyarginine. 2 L-Arginine + 2 Reduced flavodoxin + 2 Oxygen <=> 2 N(omega)-Hydroxyarginine + 2 Oxidized flavodoxin + 2 H2O (R11712, EC 1.14.14.47). Catalysed by nitric-oxide synthase, bacterial: OTR81_05670.
- Putrescine => N-Acetylputrescine. Acetyl-CoA + Putrescine <=> CoA + N-Acetylputrescine (R01154, EC 2.3.1.57). Catalysed by diamine N-acetyltransferase: OTR81_02325, OTR81_05140.
- L-1-Pyrroline-3-hydroxy-5-carboxylate => Hydroxyproline. Hydroxyproline + NAD+ <=> L-1-Pyrroline-3-hydroxy-5-carboxylate + NADH + H+ (R03291, EC 1.5.1.2). Catalysed by pyrroline-5-carboxylate reductase: proG.
- L-1-Pyrroline-3-hydroxy-5-carboxylate => Hydroxyproline. Hydroxyproline + NADP+ <=> L-1-Pyrroline-3-hydroxy-5-carboxylate + NADPH + H+ (R03293, EC 1.5.1.2). Catalysed by pyrroline-5-carboxylate reductase: proG.
- L-erythro-4-Hydroxyglutamate => (4R)-4-Hydroxy-2-oxoglutarate. L-erythro-4-Hydroxyglutamate + 2-Oxoglutarate <=> (4R)-4-Hydroxy-2-oxoglutarate + L-Glutamate (R05052, EC 2.6.1.1). Catalysed by aspartate aminotransferase: OTR81_14490.
- L-erythro-4-Hydroxyglutamate => (4R)-4-Hydroxy-2-oxoglutarate. D-Aspartate + (4R)-4-Hydroxy-2-oxoglutarate <=> Oxaloacetate + L-erythro-4-Hydroxyglutamate (R05053, EC 2.6.1.21). Catalysed by D-alanine transaminase: dat (OTR81_11470).

## Modules complete in this genome
- Proline biosynthesis, glutamate => proline (M00015)
